pyrimidine nucleobases salvage I

Organism: Theobroma cacao
Source: CocoaCyc enzyme list, placed on PMN pathways by enzyme name (computationally predicted pathway/genome database)

Identifier: PWY-7183
Synonyms: uracil salvage
Pathway class: Pyrimidine Nucleotide Salvage
Part of: superpathway of pyrimidine ribonucleosides salvage; superpathway of pyrimidine nucleobases salvage
Linked pathways: UMP -> UTP and CTP de novo biosynthesis
Evidence in the reference record: experimental

Summary (from the reference record of this pathway):
General Background The essential ribonucleoside triphosphates (UTP and CTP) can be synthesized either de novo (see superpathway of pyrimidine ribonucleotides de novo biosynthesis) or by utilizing free pyrimidine bases (uracil and cytosine) or their nucleosides (uridine and cytidine) by importing them from the environment. Both free bases and nucleosides can be imported into the cell by specialized transporters [PMID 8982282, 22616996, 22857534]. On the other hand, nucleotides (which are phosphorylated) can not be imported due to their negative charge, and thus can not be salvaged from the environment. Salvage is very important for many types of organisms and cells. Studies with the plant Arabidopsis thaliana showed that uracil salvage is necessary for early development [PMID 19563437] and that uridine salvage plays a crucial role in photoassimilate allocation and partioning [PMID 21828290]. The inability to salvage uracil caused a light-dependent dramatic pale-green to albino phenotype, dwarfism and the inability to produce viable progeny in loss-of-function mutants [PMID 19563437]. In mammals it is generally accepted that only the liver and kidney maintain de novo pyrimidine and purine synthesis, and supply other tissues and organs, including the brain, with pyrimidine nucleosides (mainly uridine) and purine nucleosides and bases for nucleotide synthesis [PMID 11782482, 15772079, 16769123]. Any of the pyrimidine bases and pyrimidine nucleosides can in theory serve as a total source of pyrimidine for ribonucleoside triphosphates biosynthesis (and subsequently for deoxyribonucleoside triphosphates synthesis). It is well documented that yeast prefer to salvage nucleobases, while animals prefer the salvage of nucleosides. About This Pathway The key enzyme in the salvage of the pyrimidine nucleobase uracil is uracil phosphoribosyltransferase (UPRT) (EC 2.4.2.9), which transfers a phosphoribosyl group from 5-phospho-α-D-ribose 1-diphosphate (PRPP) to uracil, generating UMP in a single step. The enzyme is found in archaea, bacteria, lower eukaryotes and plants [PMID 16660311, 216696, 2189783, 8856065, 11773618, 14658380]. This pathway was shown to be the major route for uracil salvage in potato tubers [PMID 12244448]. Mammals lack the enzyme, and thereby are unable to perform the one-step salvage of uracil [PMID 15685165] and are limited to recycling pyrimidine nucleosides via uridine kinases (see pyrimidine ribonucleosides salvage I). Some archaea, bacteria and lower eukaryotes that possess the enzyme cytosine deaminase (EC 3.5.4.1) are also able to salvage exogenously supplied cytosine by converting it to uracil (see pyrimidine nucleobases salvage II).

Steps:
1. 5-phospho-α-D-ribose 1-diphosphate + uracil => diphosphate + UMP (EC 2.4.2.9; URACIL-PRIBOSYLTRANS-RXN)
   enzyme: uracil phosphoribosyltransferase, encoded by Thecc.07G006900, Thecc.06G103800, Thecc.05G031800, Thecc.03G127200, Thecc.04G020800, Thecc.04G033900

Genes (6): Thecc.07G006900, Thecc.06G103800, Thecc.05G031800, Thecc.03G127200, Thecc.04G020800, Thecc.04G033900
